EMBL GEMs Acholeplasma multilocale ATCC 49900: Transport, Inner Membrane
Organism: Acholeplasma multilocale ATCC 49900
45 reactions and 6 genes.
The model file names no subsystems; reactions are grouped by the subsystem or pathway that their identifiers have in BiGG, VMH, KEGG or MetaCyc, so a group may be only a fragment of its pathway.

1. 1,2 diacylglycerol transport via flipping (periplasm to cytoplasm, n-C16:0)
   1,2-Diacyl-sn-glycerol (dihexadecanoyl, n-C16:0) [periplasm] => 1,2-Diacyl-sn-glycerol (dihexadecanoyl, n-C16:0) [cytosol]

2. 2-Acyl-sn-glycero-3-phosphatidate (n-C14:0) transporter via facilitated diffusion (periplasm)
   2-tetradecanoyl-sn-glycerol 3-phosphate [periplasm] => 2-tetradecanoyl-sn-glycerol 3-phosphate [cytosol]

3. 2-Acyl-sn-glycero-3-phosphoethanolamine (n-C12:0) transporter via facilitated diffusion (periplasm)
   2-Acyl-sn-glycero-3-phosphoethanolamine (n-C12:0) [periplasm] => 2-Acyl-sn-glycero-3-phosphoethanolamine (n-C12:0) [cytosol]

4. 2-Acyl-sn-glycero-3-phosphoethanolamine (n-C14:0) transporter via facilitated diffusion (periplasm)
   2-Acyl-sn-glycero-3-phosphoethanolamine (n-C14:0) [periplasm] => 2-Acyl-sn-glycero-3-phosphoethanolamine (n-C14:0) [cytosol]

5. 2-Acyl-sn-glycero-3-phosphoethanolamine (n-C14:1) transporter via facilitated diffusion (periplasm)
   2-Acyl-sn-glycero-3-phosphoethanolamine (n-C14:1) [periplasm] => 2-Acyl-sn-glycero-3-phosphoethanolamine (n-C14:1) [cytosol]

6. 2-Acyl-sn-glycero-3-phosphoethanolamine (n-C16:0) transporter via facilitated diffusion (periplasm)
   2-Acyl-sn-glycero-3-phosphoethanolamine (n-C16:0) [periplasm] => 2-Acyl-sn-glycero-3-phosphoethanolamine (n-C16:0) [cytosol]

7. 2-Acyl-sn-glycero-3-phosphoethanolamine (n-C16:1) transporter via facilitated diffusion (periplasm)
   2-Acyl-sn-glycero-3-phosphoethanolamine (n-C16:1) [periplasm] => 2-Acyl-sn-glycero-3-phosphoethanolamine (n-C16:1) [cytosol]

8. 2-Acyl-sn-glycero-3-phosphoethanolamine (n-C18:0) transporter via facilitated diffusion (periplasm)
   2-Acyl-sn-glycero-3-phosphoethanolamine (n-C18:0) [periplasm] => 2-Acyl-sn-glycero-3-phosphoethanolamine (n-C18:0) [cytosol]

9. 2-Acyl-sn-glycero-3-phosphoethanolamine (n-C18:1) transporter via facilitated diffusion (periplasm)
   2-Acyl-sn-glycero-3-phosphoethanolamine (n-C18:1) [periplasm] => 2-Acyl-sn-glycero-3-phosphoethanolamine (n-C18:1) [cytosol]

10. 2-Acyl-sn-glycero-3-phosphoglycerol (n-C12:0) transporter via facilitated diffusion (periplasm)
   2-Acyl-sn-glycero-3-phosphoglycerol (n-C12:0) [periplasm] => 2-Acyl-sn-glycero-3-phosphoglycerol (n-C12:0) [cytosol]

11. 2-Acyl-sn-glycero-3-phosphoglycerol (n-C18:0) transporter via facilitated diffusion (periplasm)
   2-Acyl-sn-glycero-3-phosphoglycerol (n-C18:0) [periplasm] => 2-Acyl-sn-glycero-3-phosphoglycerol (n-C18:0) [cytosol]

12. Adenine transport via proton symport (reversible) (periplasm)
   Adenine [periplasm] + H+ [periplasm] <=> Adenine [cytosol] + H+ [cytosol]

13. Aminoimidazole riboside facilitated transport periplasm
   Aminoimidazole-riboside [periplasm] <=> Aminoimidazole-riboside [cytosol]

14. L-arginine transport via ABC system (periplasm), EC 3.6.3.21
   ATP [cytosol] + H2O [cytosol] + L-Arginine [periplasm] => ADP [cytosol] + L-Arginine [cytosol] + H+ [cytosol] + Phosphate [cytosol]

15. Calcium transport via ABC system (periplasm), EC 3.6.3.8
   ATP [cytosol] + H2O [cytosol] + Calcium [periplasm] => ADP [cytosol] + Calcium [cytosol] + H+ [cytosol] + Phosphate [cytosol]
   Genes: WP_051350842.1

16. Cellobiose transport via PEPPyr PTS
   Phosphoenolpyruvate [cytosol] + Cellobiose [extracellular space] => Pyruvate [cytosol] + 6pgg c [cytosol]

17. Chitobiose transport via PEP:Pyr PTS (periplasm)
   Phosphoenolpyruvate [cytosol] + N,N'-diacetylchitobiose [periplasm] => Diacetylchitobiose-6-phosphate [cytosol] + Pyruvate [cytosol]

18. Formaldehyde transport via diffusion (periplasm)
   Formaldehyde [periplasm] <=> Formaldehyde [cytosol]
   Genes: none (spontaneous)

19. Glycerol transport via channel (periplasm)
   Glycerol [cytosol] <=> Glycerol [periplasm]
   Genes: none (spontaneous)

20. H2O transport via diffusion (periplasm)
   H2O [periplasm] <=> H2O [cytosol]
   Genes: none (spontaneous)

21. NMN permease (periplasm)
   NMN [periplasm] => NMN [cytosol]

22. Phosphatidate transport via ABC system (n-C12:0, periplasm)
   ATP [cytosol] + H2O [cytosol] + 1,2-didodecanoyl-sn-glycerol 3-phosphate [cytosol] => ADP [cytosol] + H+ [cytosol] + Phosphate [cytosol] + 1,2-didodecanoyl-sn-glycerol 3-phosphate [periplasm]
   Genes: WP_026389732.1 or WP_035358713.1

23. Phosphatidate transport via ABC system (n-C14:0, periplasm)
   ATP [cytosol] + H2O [cytosol] + 1,2-ditetradecanoyl-sn-glycerol 3-phosphate [cytosol] => ADP [cytosol] + H+ [cytosol] + Phosphate [cytosol] + 1,2-ditetradecanoyl-sn-glycerol 3-phosphate [periplasm]
   Genes: WP_026389732.1 or WP_035358713.1

24. Phosphatidate transport via ABC system (n-C16:0, periplasm)
   ATP [cytosol] + H2O [cytosol] + 1,2-dihexadecanoyl-sn-glycerol 3-phosphate [cytosol] => ADP [cytosol] + H+ [cytosol] + Phosphate [cytosol] + 1,2-dihexadecanoyl-sn-glycerol 3-phosphate [periplasm]
   Genes: WP_026389732.1 or WP_035358713.1

25. Phosphatidylethanolamine transport via ABC system (n-C12:0, periplasm)
   ATP [cytosol] + H2O [cytosol] + Phosphatidylethanolamine (didodecanoyl, n-C12:0) [cytosol] => ADP [cytosol] + H+ [cytosol] + Phosphate [cytosol] + Phosphatidylethanolamine (didodecanoyl, n-C12:0) [periplasm]
   Genes: WP_026389732.1 or WP_035358713.1

26. Phosphatidylethanolamine transport via ABC system (n-C14:0, periplasm)
   ATP [cytosol] + H2O [cytosol] + Phosphatidylethanolamine (ditetradecanoyl, n-C14:0) [cytosol] => ADP [cytosol] + H+ [cytosol] + Phosphate [cytosol] + Phosphatidylethanolamine (ditetradecanoyl, n-C14:0) [periplasm]
   Genes: WP_026389732.1 or WP_035358713.1

27. Phosphatidylethanolamine transport via ABC system (n-C14:1, periplasm)
   ATP [cytosol] + H2O [cytosol] + Phosphatidylethanolamine (ditetradec-7-enoyl, n-C14:1) [cytosol] => ADP [cytosol] + H+ [cytosol] + Phosphate [cytosol] + Phosphatidylethanolamine (ditetradec-7-enoyl, n-C14:1) [periplasm]
   Genes: WP_026389732.1 or WP_035358713.1

28. Phosphatidylethanolamine transport via ABC system (n-C16:0, periplasm)
   ATP [cytosol] + H2O [cytosol] + Phosphatidylethanolamine (dihexadecanoyl, n-C16:0) [cytosol] => ADP [cytosol] + H+ [cytosol] + Phosphate [cytosol] + Phosphatidylethanolamine (dihexadecanoyl, n-C16:0) [periplasm]
   Genes: WP_026389732.1 or WP_035358713.1

29. Phosphatidylethanolamine transport via ABC system (n-C16:1, periplasm)
   ATP [cytosol] + H2O [cytosol] + Phosphatidylethanolamine (dihexadec-9enoyl, n-C16:1) [cytosol] => ADP [cytosol] + H+ [cytosol] + Phosphate [cytosol] + Phosphatidylethanolamine (dihexadec-9enoyl, n-C16:1) [periplasm]
   Genes: WP_026389732.1 or WP_035358713.1

30. Phosphatidylethanolamine transport via ABC system (n-C18:0, periplasm)
   ATP [cytosol] + H2O [cytosol] + Phosphatidylethanolamine (dioctadecanoyl, n-C18:0) [cytosol] => ADP [cytosol] + H+ [cytosol] + Phosphate [cytosol] + Phosphatidylethanolamine (dioctadecanoyl, n-C18:0) [periplasm]
   Genes: WP_026389732.1 or WP_035358713.1

31. Phosphatidylethanolamine transport via ABC system (n-C18:1, periplasm)
   ATP [cytosol] + H2O [cytosol] + Phosphatidylethanolamine (dioctadec-11-enoyl, n-C18:1) [cytosol] => ADP [cytosol] + H+ [cytosol] + Phosphate [cytosol] + Phosphatidylethanolamine (dioctadec-11-enoyl, n-C18:1) [periplasm]
   Genes: WP_026389732.1 or WP_035358713.1

32. Phosphatidylglycerol transport via ABC system (n-C12:0, periplasm)
   ATP [cytosol] + H2O [cytosol] + Phosphatidylglycerol (didodecanoyl, n-C12:0) [cytosol] => ADP [cytosol] + H+ [cytosol] + Phosphate [cytosol] + Phosphatidylglycerol (didodecanoyl, n-C12:0) [periplasm]
   Genes: WP_026389732.1 or WP_035358713.1

33. Phosphatidylglycerol transport via ABC system (n-C14:0, periplasm)
   ATP [cytosol] + H2O [cytosol] + Phosphatidylglycerol (ditetradecanoyl, n-C14:0) [cytosol] => ADP [cytosol] + H+ [cytosol] + Phosphate [cytosol] + Phosphatidylglycerol (ditetradecanoyl, n-C14:0) [periplasm]
   Genes: WP_026389732.1 or WP_035358713.1

34. Phosphatidylglycerol transport via ABC system (n-C16:0, periplasm)
   ATP [cytosol] + H2O [cytosol] + Phosphatidylglycerol (dihexadecanoyl, n-C16:0) [cytosol] => ADP [cytosol] + H+ [cytosol] + Phosphate [cytosol] + Phosphatidylglycerol (dihexadecanoyl, n-C16:0) [periplasm]
   Genes: WP_026389732.1 or WP_035358713.1

35. Phosphatidylglycerol transport via ABC system (n-C16:1, periplasm)
   ATP [cytosol] + H2O [cytosol] + Phosphatidylglycerol (dihexadec-9-enoyl, n-C16:1) [cytosol] => ADP [cytosol] + H+ [cytosol] + Phosphate [cytosol] + Phosphatidylglycerol (dihexadec-9-enoyl, n-C16:1) [periplasm]
   Genes: WP_026389732.1 or WP_035358713.1

36. Phosphatidylglycerol transport via ABC system (n-C18:0, periplasm)
   ATP [cytosol] + H2O [cytosol] + Phosphatidylglycerol (dioctadecanoyl, n-C18:0) [cytosol] => ADP [cytosol] + H+ [cytosol] + Phosphate [cytosol] + Phosphatidylglycerol (dioctadecanoyl, n-C18:0) [periplasm]
   Genes: WP_026389732.1 or WP_035358713.1

37. Phosphatidylglycerophosphate transport via ABC system (n-C12:0, periplasm)
   ATP [cytosol] + H2O [cytosol] + Phosphatidylglycerophosphate (didodecanoyl, n-C12:0) [cytosol] => ADP [cytosol] + H+ [cytosol] + Phosphate [cytosol] + Phosphatidylglycerophosphate (didodecanoyl, n-C12:0) [periplasm]
   Genes: WP_026389732.1 or WP_035358713.1

38. Phosphatidylglycerophosphate transport via ABC system (n-C14:0, periplasm)
   ATP [cytosol] + H2O [cytosol] + Phosphatidylglycerophosphate (ditetradecanoyl, n-C14:0) [cytosol] => ADP [cytosol] + H+ [cytosol] + Phosphate [cytosol] + Phosphatidylglycerophosphate (ditetradecanoyl, n-C14:0) [periplasm]
   Genes: WP_026389732.1 or WP_035358713.1

39. Phosphatidylglycerophosphate transport via ABC system (n-C16:0, periplasm)
   ATP [cytosol] + H2O [cytosol] + Phosphatidylglycerophosphate (dihexadecanoyl, n-C16:0) [cytosol] => ADP [cytosol] + H+ [cytosol] + Phosphate [cytosol] + Phosphatidylglycerophosphate (dihexadecanoyl, n-C16:0) [periplasm]
   Genes: WP_026389732.1 or WP_035358713.1

40. Phosphatidylglycerophosphate transport via ABC system (n-C16:1, periplasm)
   ATP [cytosol] + H2O [cytosol] + Phosphatidylglycerophosphate (dihexadec-9-enoyl, n-C16:1) [cytosol] => ADP [cytosol] + H+ [cytosol] + Phosphate [cytosol] + Phosphatidylglycerophosphate (dihexadec-9-enoyl, n-C16:1) [periplasm]
   Genes: WP_026389732.1 or WP_035358713.1

41. Putrescine transport via ABC system (periplasm), EC 3.6.3.31
   ATP [cytosol] + H2O [cytosol] + Putrescine [periplasm] => ADP [cytosol] + H+ [cytosol] + Phosphate [cytosol] + Putrescine [cytosol]
   Genes: WP_026389280.1

42. D-ribose transport via ABC system (periplasm), EC 3.6.3.17
   ATP [cytosol] + H2O [cytosol] + D-Ribose [periplasm] => ADP [cytosol] + H+ [cytosol] + Phosphate [cytosol] + D-Ribose [cytosol]
   Genes: WP_026389563.1

43. L-tryptophan reversible transport via proton symport (periplasm)
   H+ [periplasm] + L-Tryptophan [periplasm] <=> H+ [cytosol] + L-Tryptophan [cytosol]

44. Glutathione export via ABC system (cytoplasm to periplasm)
   ATP [cytosol] + Reduced glutathione [cytosol] + H2O [cytosol] => ADP [cytosol] + H+ [cytosol] + Phosphate [cytosol] + Reduced glutathione [periplasm]
   Genes: WP_084514135.1

45. Reduced glutathione via ABC system (periplasm)
   ATP [cytosol] + H2O [cytosol] + Reduced glutathione [periplasm] => ADP [cytosol] + Reduced glutathione [cytosol] + H+ [cytosol] + Phosphate [cytosol]

Genes: WP_051350842.1, WP_084514135.1, WP_026389732.1, WP_035358713.1, WP_026389280.1, WP_026389563.1